Organism: Streptomyces sparsogenes DSM 40356. Proteins placed by automatic annotation (unreviewed entries).

Other members. Genes: SPAR_34361 (A0A1R1S9T0)

Pathway: UDP-alpha-D-xylose biosynthesis (nucleotide-sugar biosynthesis) in Streptomyces sparsogenes DSM 40356.
